# Pantothenate and CoA Biosynthesis (SMP0318122)

Organism: Bacteroides fluxus YIT 12057
Category: Metabolite Pathway / Metabolic
Propagated by homology from SMP0000848

## Reactions among these elements
1. 4'-phosphopantetheine + Adenosine triphosphate + Hydrogen Ion => Pyrophosphate + Dephospho-CoA; catalyst: phosphopantetheine adenylyltransferase
2. Dephospho-CoA + Adenosine triphosphate => Hydrogen Ion + Adenosine diphosphate + Coenzyme A; catalyst: dephospho-CoA kinase
3. L-Aspartic acid + Hydrogen Ion => Carbon dioxide + β-alanine; catalyst: aspartate 1-decarboxylase
4. β-Alanine + Adenosine triphosphate + (R)-pantoate => Adenosine monophosphate + Pyrophosphate + Hydrogen Ion + Pantothenic acid; catalyst: pantothenate synthetase
5. β-Alanine + Adenosine triphosphate => Adenosine monophosphate + Pyrophosphate + Hydrogen Ion; catalyst: pantothenate synthetase
6. α-Ketoisovaleric acid + 5,10-Methylene-THF + Water => Tetrahydrofolic acid + 2-dehydropantoate; catalyst: 3-methyl-2-oxobutanoate hydroxymethyltransferase

## Proteins
3-methyl-2-oxobutanoate hydroxymethyltransferase; Pantothenate synthetase; Coenzyme A biosynthesis bifunctional protein coaBC; Phosphopantetheine adenylyltransferase; Dephospho-CoA kinase; Aspartate 1-decarboxylase; Ketol-acid reductoisomerase

## Genes in the diagram
coaBC

## Compounds and other labels in the diagram
(R)-pantoate; 2'-(5-Triphosphoribosyl)-3'-dephospho-CoA; 2,3-Dihydroxyisovaleric acid; 2-dehydropantoate; 4'-phosphopantetheine; 4'-Phosphopantothenoylcysteine; 5,10-Methylene-THF; Adenine; Adenosine diphosphate; Adenosine monophosphate; Adenosine triphosphate; Aspartate; Carbon dioxide; Coenzyme A; Cytidine monophosphate; Cytidine triphosphate; D-4'-Phosphopantothenate; Dephospho-CoA; Hydrogen Ion; L-Aspartic acid; L-Cysteine; NADP; NADPH; Pantothenic acid; Pyrophosphate; Tetrahydrofolic acid; Water; α-Ketoisovaleric acid; β-Alanine

## Description
The CoA biosynthesis requires compounds from two other pathways: aspartate metabolism and valine biosynthesis. It requires a Beta-Alanine and R-pantoate. The compound (R)-pantoate is generated in two reactions, as shown by the interaction of alpha-ketoisovaleric acid, 5,10 methylene-THF and water through a 3-methyl-2-oxobutanoate hydroxymethyltransferase resulting in a tetrahydrofolic acid and a 2-dehydropantoate. 2-dehydropantoate interacts with hydrogen through a NADPH driven acetohydroxy acid isomeroreductase resulting in the release of NADP and R-pantoate. On the other hand L-aspartic acid interacts with a hydrogen ion and gets decarboxylated through an Aspartate 1- decarboxylase resulting in a carbon dioxide and a Beta-alanine. Beta-alanine and R-pantoate interact with an ATP driven pantothenate synthetase resulting in pyrophosphate, AMP, hydrogen ion and pantothenic acid. Pantothenic acid is phosphorylated through a ATP-driven pantothenate kinase resulting in a ADP, a hydrogen ion and D-4'-Phosphopantothenate. The latter interacts with a CTP and a L-cysteine resulting in a fused 4'phosphopantothenoylcysteine decarboxylase and phosphopantothenoylcysteine synthetase resulting in a hydrogen ion, a pyrophosphate, a CMP and 4-phosphopantothenoylcysteine. The latter compound interacts with a hydrogen ion through a fused 4'-phosphopantothenoylcysteine decarboxylase and phosphopantothenoylcysteine synthetase resulting in the release of carbon dioxide and 4-phosphopantetheine. 4-phosphopantetheine reacts with ATP, hydrogen ion and an phosphopantetheine adenylyltransferase resulting in a release of pyrophosphate, and dephospho-CoA. Dephospho-CoA reacts with an ATP driven dephospho-CoA kinase resulting in a ADP , a hydrogen ion and a Coenzyme A. Dephospho-CoA also reacts with 2-(5''-triphosphoribosyl)-3'-dephosphocoenzyme-A synthase (citG) to form both adenine and 2'-(5-Triphosphoribosyl)-3'-dephospho-CoA. In this pathway, all enzymes are essential for the cell growth. Biosynthetic pathway for producing CoA is same for most organisms (with exception of differences in the functionality of involved enzymes). In plants, every step is catalyzed by monofunctional enzymes instead of biofunctional enzymes.